Pathway: Sesquiterpenoid and triterpenoid biosynthesis - Paraburkholderia sp. SOS3
KEGG pathway para00909
Organism: Paraburkholderia sp. SOS3 (Prokaryotes > Bacteria > Betaproteobacteria > Paraburkholderia)
Projected from a reference pathway through KEGG orthologs, so not all of it need apply to this organism.
Only part of this genome's gene assignments is listed here.
Class: Metabolism > Metabolism of terpenoids and polyketides

Reactions
* trans,trans-Farnesyl diphosphate => Presqualene diphosphate. 2 trans,trans-Farnesyl diphosphate <=> Diphosphate + Presqualene diphosphate (R00702, EC 2.5.1.21). Catalysed by farnesyl-diphosphate farnesyltransferase: BTO02_31230.
* Presqualene diphosphate => Squalene. Presqualene diphosphate + NADPH + H+ <=> Diphosphate + Squalene + NADP+ (R02872, EC 2.5.1.21). Catalysed by farnesyl-diphosphate farnesyltransferase: BTO02_31230.
* Squalene <=> Diploptene (R07322, EC 5.4.99.17). Catalysed by squalene-hopene/tetraprenyl-beta-curcumene cyclase: BTO02_22395.
* Squalene => Diplopterol. Squalene + H2O <=> Diplopterol (R07323, EC 4.2.1.129). Catalysed by squalene-hopene/tetraprenyl-beta-curcumene cyclase: BTO02_22395.
